# Quorum sensing - Rickettsia monacensis
KEGG pathway rmc02024
Organism: Rickettsia monacensis (Prokaryotes > Bacteria > Alphaproteobacteria > Rickettsia)
Derived from the reference map by orthology, which does not show that the pathway is active here.
Class: Cellular Processes > Cellular community - prokaryotes

Genes:
  yidC (RMONA_02465): Membrane protein insertase YidC [K03217]
  secE (RMONA_02960): Protein translocase subunit SecE [K03073]
  secG (RMONA_02375): Protein-export membrane protein SecG [K03075]
  secY (RMONA_08120): Protein translocase subunit SecY [K03076]
  RMONA_07025: preprotein translocase subunit YajC [K03210]
  secA (RMONA_05595): Protein translocase subunit SecA [K03070; EC 7.4.2.8]
  ftsY (RMONA_00500): Signal recognition particle receptor FtsY [K03110]
  secB (RMONA_02610): Protein-export protein SecB [K03071]
  ffh (RMONA_03390): Signal recognition particle protein [K03106; EC 3.6.5.4]
